# Cysteine and methionine metabolism - Corynebacterium epidermidicanis
KEGG pathway cei00270
Organism: Corynebacterium epidermidicanis (Prokaryotes > Bacteria > Actinomycetota > Corynebacterium)
The steps and any description are KEGG's general ones. This genome's genes are matched to them by orthology.
Class: Metabolism > Amino acid metabolism

Cysteine and methionine are sulfur-containing amino acids. Cysteine is synthesized from serine through different pathways in different organism groups. In bacteria and plants, cysteine is converted from serine (via acetylserine) by transfer of hydrogen sulfide. In animals, methionine-derived homocysteine is used as sulfur source and its condensation product with serine (cystathionine) is converted to cysteine. Cysteine is metabolized to pyruvate in multiple routes. Methionine is an essential amino acid, which animals cannot synthesize. In bacteria and plants, methionine is synthesized from aspartate. S-Adenosylmethionine (SAM), synthesized from methionine and ATP, is a methyl group donor in many important transfer reactions including DNA methylation for regulation of gene expression. SAM may also be used to regenerate methionine in the methionine salvage pathway.

[Cysteine biosynthesis, serine => cysteine (module M00021, complete in this genome)]
1. L-Serine <=> O-Acetyl-L-serine. L-Serine + Acetyl-CoA <=> O-Acetyl-L-serine + CoA (R00586, EC 2.3.1.30). Catalysed by serine O-acetyltransferase: cysE (CEPID_10290).
2. O-Acetyl-L-serine + Hydrogen sulfide => L-Cysteine. O-Acetyl-L-serine + Hydrogen sulfide <=> L-Cysteine + Acetate (R00897, EC 2.5.1.47). Catalysed by cysteine synthase: cysK (CEPID_10285).

[Methionine biosynthesis, aspartate => homoserine => methionine (module M00017, partly present)]
1. L-Aspartate => 4-Phospho-L-aspartate. ATP + L-Aspartate <=> ADP + 4-Phospho-L-aspartate (R00480, EC 2.7.2.4). Catalysed by aspartate kinase: lysC (CEPID_01255).
2. 4-Phospho-L-aspartate => L-Aspartate 4-semialdehyde. L-Aspartate 4-semialdehyde + Orthophosphate + NADP+ <=> 4-Phospho-L-aspartate + NADPH + H+ (R02291, EC 1.2.1.11). Catalysed by aspartate-semialdehyde dehydrogenase: asd (CEPID_01260).
3. L-Aspartate 4-semialdehyde <=> L-Homoserine. L-Homoserine + NAD+ <=> L-Aspartate 4-semialdehyde + NADH + H+ (R01773, EC 1.1.1.3). Catalysed by homoserine dehydrogenase: hom (CEPID_04995). Alternatively: L-Homoserine + NADP+ <=> L-Aspartate 4-semialdehyde + NADPH + H+ (R01775, EC 1.1.1.3). Catalysed by homoserine dehydrogenase: hom.
4. L-Homoserine <=> O-Succinyl-L-homoserine. Succinyl-CoA + L-Homoserine <=> CoA + O-Succinyl-L-homoserine (R01777, EC 2.3.1.46). Catalysed by homoserine O-acetyltransferase/O-succinyltransferase: metX (CEPID_02685).
5. O-Succinyl-L-homoserine => L-Cystathionine. Reaction R03260. No gene is listed for this step.
6. From the product of step 3: L-Homoserine => O-Phospho-L-homoserine. ATP + L-Homoserine <=> ADP + O-Phospho-L-homoserine (R01771, EC 2.7.1.39). Catalysed by homoserine kinase: thrB (CEPID_05005).
7. O-Phospho-L-homoserine => L-Cystathionine. Reaction R13363. No gene is listed for this step.
8. L-Cystathionine => L-Homocysteine. Reaction R01286. No gene is listed for this step.
9. L-Homocysteine => L-Methionine. 5-Methyltetrahydrofolate + L-Homocysteine <=> Tetrahydrofolate + L-Methionine (R00946, EC 2.1.1.13). Catalysed by 5-methyltetrahydrofolate--homocysteine methyltransferase: metH (CEPID_06485).

[Cysteine biosynthesis, methionine => cysteine (module M00609, partly present)]
1. L-Methionine => S-Adenosyl-L-methionine. Orthophosphate + Diphosphate + S-Adenosyl-L-methionine <=> ATP + L-Methionine + H2O (R00177, EC 2.5.1.6). Catalysed by S-adenosylmethionine synthetase: metK (CEPID_06845).
2. S-Adenosyl-L-methionine => S-Adenosyl-L-homocysteine. Reaction R10404. No gene is listed for this step.
3. S-Adenosyl-L-homocysteine => S-Ribosyl-L-homocysteine. S-Adenosyl-L-homocysteine + H2O <=> S-Ribosyl-L-homocysteine + Adenine (R00194, EC 3.2.2.9). Catalysed by adenosylhomocysteine nucleosidase: mtnN (CEPID_12370).
4. S-Ribosyl-L-homocysteine => L-Homocysteine. S-Ribosyl-L-homocysteine <=> (S)-4,5-Dihydroxypentane-2,3-dione + L-Homocysteine (R01291, EC 4.4.1.21). Catalysed by S-ribosylhomocysteine lyase: luxS (CEPID_12365).
5. L-Homocysteine => L-Cystathionine. Reaction R10305. No gene is listed for this step.
6. L-Cystathionine <=> L-Cysteine. Reaction R01001. No gene is listed for this step.

[Further reactions]
5'-Methylthioadenosine => 5-Methylthio-D-ribose. 5'-Methylthioadenosine + H2O <=> Adenine + 5-Methylthio-D-ribose (R01401, EC 3.2.2.9). Catalysed by adenosylhomocysteine nucleosidase: mtnN.
5'-Methylthioadenosine => S-Methyl-5-thio-D-ribose 1-phosphate. 5'-Methylthioadenosine + Orthophosphate <=> Adenine + S-Methyl-5-thio-D-ribose 1-phosphate (R01402, EC 2.4.2.28). Catalysed by purine-nucleoside/S-methyl-5'-thioadenosine phosphorylase / adenosine deaminase: CEPID_08330.
Methanethiol => L-Methionine. O-Acetyl-L-homoserine + Methanethiol <=> L-Methionine + Acetate (R00651, EC 2.5.1.49). Catalysed by O-acetylhomoserine (thiol)-lyase: CEPID_02690.
L-Homoserine => O-Acetyl-L-homoserine. Acetyl-CoA + L-Homoserine <=> CoA + O-Acetyl-L-homoserine (R01776, EC 2.3.1.31). Catalysed by homoserine O-acetyltransferase/O-succinyltransferase: metX.
O-Acetyl-L-homoserine => L-Homocysteine. O-Acetyl-L-homoserine + Hydrogen sulfide <=> L-Homocysteine + Acetate (R01287, EC 2.5.1.49). Catalysed by O-acetylhomoserine (thiol)-lyase: CEPID_02690.
O-Acetyl-L-homoserine => L-Homocysteine. O-Acetyl-L-homoserine + Thiosulfate + Thioredoxin + H+ <=> L-Homocysteine + Sulfite + Thioredoxin disulfide + Acetate (R02026). Catalysed by O-acetylhomoserine (thiol)-lyase: CEPID_02690.
2-Oxobutanoate <=> (S)-2-Aminobutanoate. (S)-2-Aminobutanoate + 2-Oxoglutarate <=> 2-Oxobutanoate + L-Glutamate (R10991, EC 2.6.1.42). Catalysed by branched-chain amino acid aminotransferase: ilvE (CEPID_08545).
Mercaptopyruvate => 3-Mercaptolactate. 3-Mercaptolactate + NAD+ <=> Mercaptopyruvate + NADH + H+ (R03104, EC 1.1.1.27). Catalysed by L-lactate dehydrogenase: CEPID_02935, ldh (CEPID_11795).
Mercaptopyruvate => Pyruvate. Mercaptopyruvate + Thioredoxin <=> Hydrogen sulfide + Pyruvate + Thioredoxin disulfide (R03105, EC 2.8.1.2). Catalysed by thiosulfate/3-mercaptopyruvate sulfurtransferase: sseB (CEPID_01555), sseA (CEPID_02905), CEPID_05985.
L-Serine => Dehydroalanine. L-Serine <=> Dehydroalanine + H2O (R00590, EC 4.3.1.17). Catalysed by L-serine dehydratase: CEPID_06860, CEPID_07030.
O-Phospho-L-serine <=> 3-Phosphonooxypyruvate. O-Phospho-L-serine + 2-Oxoglutarate <=> 3-Phosphonooxypyruvate + L-Glutamate (R04173, EC 2.6.1.52). Catalysed by phosphoserine aminotransferase: serC (CEPID_03690).
3-Phosphonooxypyruvate <=> 3-Phospho-D-glycerate. 3-Phospho-D-glycerate + NAD+ <=> 3-Phosphonooxypyruvate + NADH + H+ (R01513, EC 1.1.1.95). Catalysed by D-3-phosphoglycerate dehydrogenase / 2-oxoglutarate reductase: serA (CEPID_05430).
O-Phospho-L-serine => L-Cysteine. O-Phospho-L-serine + Hydrogen sulfide <=> L-Cysteine + Orthophosphate (R07274, EC 2.5.1.47). Catalysed by cysteine synthase: cysK.
(2R)-3-Sulfolactate <=> 3-Sulfopyruvate. (2R)-3-Sulfolactate + NAD+ <=> 3-Sulfopyruvate + NADH + H+ (R07136, EC 1.1.1.37). Catalysed by malate dehydrogenase: mdh (CEPID_09730).

[Compounds on the reference map, across all species]
S-Adenosyl-L-methionine; S-Adenosyl-L-homocysteine; Pyruvate; L-Alanine; L-Aspartate; Glutathione; Sulfate; L-Serine; L-Methionine; Sulfite; L-Cysteine; 2-Oxobutanoate; L-Homocysteine; 5'-Methylthioadenosine; 3-Phospho-D-glycerate; L-Homoserine; Hydrogen sulfide; Methanethiol; L-Aspartate 4-semialdehyde; L-Cystine; L-Cysteate; 3-Sulfino-L-alanine; D-Cysteine; Mercaptopyruvate; O-Acetyl-L-serine; O-Phospho-L-serine; O-Acetyl-L-homoserine; O-Phospho-L-homoserine; O-Succinyl-L-homoserine; S-Adenosylmethioninamine; 4-Methylthio-2-oxobutanoic acid; 1-Aminocyclopropane-1-carboxylate; L-Homocystine; Thiocysteine; Dehydroalanine; L-Cystathionine; (S)-2-Aminobutanoate; L-Methionine S-oxide; 4-Phospho-L-aspartate; 5-Methylthio-D-ribose; N-Formylmethionine; 3-Phosphonooxypyruvate; S-Inosyl-L-homocysteine; S-Ribosyl-L-homocysteine; S-Methyl-5-thio-D-ribose 1-phosphate; S-Methyl-5-thio-D-ribulose 1-phosphate; Nicotianamine; Aminoacyl-L-methionine; S-Glutathionyl-L-cysteine; 3-Sulfinylpyruvate; 3-Sulfopyruvate; 3-Mercaptolactate; S-Sulfo-L-cysteine; Ethylene; 3-(Methylthio)propanoate; Sulfur dioxide; 1-Deoxy-D-xylulose 5-phosphate; HSO3-; (S)-3-Sulfolactate; (2R)-3-Sulfolactate; 1,2-Dihydroxy-5-(methylthio)pent-1-en-3-one; 2,3-Diketo-5-methylthiopentyl-1-phosphate; 2-Hydroxy-3-keto-5-methylthiopentenyl-1-phosphate; N-Acyl-L-homoserine lactone; 5'-S-Methyl-5'-thioinosine; gamma-L-Glutamyl-L-2-aminobutyrate; Ophthalmate; S-Methyl-1-thio-D-xylulose 5-phosphate

[Modules complete in this genome]
Cysteine biosynthesis, serine => cysteine (M00021)

[Related pathways]
Glycolysis / Gluconeogenesis; Alanine, aspartate and glutamate metabolism; Glycine, serine and threonine metabolism; Valine, leucine and isoleucine biosynthesis; Taurine and hypotaurine metabolism; Glutathione metabolism; Pyruvate metabolism; Propanoate metabolism; Pantothenate and CoA biosynthesis; Terpenoid backbone biosynthesis; Sulfur metabolism
